Arginine biosynthesis in Parvicella tangerina AS29M-1

Genome GCF_907165195.1 (Bacteroidota); 5 of 12 orthologous groups present.

- ArgA, N-acetylglutamate synthase (COG1246; EC 2.3.1.1): NYQ84_RS00245 (WP_258540295.1, 151 aa)
- ArgD, Acetylornithine aminotransferase (COG4992; EC 2.6.1.11;EC 2.6.1.17): NYQ84_RS03895 (WP_258541008.1, 393 aa)
- ArgE, Acetylornithine deacetylase (COG0624; EC 3.5.1.16): NYQ84_RS02245 (WP_258540685.1, 461 aa)
- CarA, Carbamoylphosphate synthase small subunit (COG0505; EC 6.3.5.5): NYQ84_RS04400 (WP_258541105.1, 371 aa)
- CarB, Carbamoylphosphate synthase large subunit (COG0458; EC 6.3.5.5): NYQ84_RS12355 (WP_258542728.1, 938 aa)
Not found in this genome: ArgJ (COG1364), ArgB (COG0548), ArgC (COG0002), ArgD (COG0160), ArgF (COG0078), ArgG (COG0137), ArgH (COG0165)
